# Biosynthesis of various plant secondary metabolites - Mucilaginibacter mali
KEGG pathway mmab00999
Organism: Mucilaginibacter mali (Prokaryotes > Bacteria > Bacteroidota > Mucilaginibacter)
Genes are placed on KEGG's reference pathway by orthology. The organism may not use every step.
Class: Metabolism > Biosynthesis of other secondary metabolites

## Reactions
L-Methionine => S-Adenosyl-L-methionine. Orthophosphate + Diphosphate + S-Adenosyl-L-methionine <=> ATP + L-Methionine + H2O (R00177, EC 2.5.1.6). Catalysed by S-adenosylmethionine synthetase: HQ865_02050.
cis-beta-D-Glucosyl-2-hydroxycinnamate => cis-2-Hydroxycinnamate. cis-beta-D-Glucosyl-2-hydroxycinnamate + H2O <=> cis-2-Hydroxycinnamate + D-Glucose (R04998, EC 3.2.1.21). Catalysed by beta-glucosidase: HQ865_01545, HQ865_03850, HQ865_04370, HQ865_11390, bglX (HQ865_13240), HQ865_15480; beta-glucosidase: HQ865_05510.
